MapMan bin: RNA processing > RNA modification > tRNA maturation > tRNA methylation > TRM7-TRM732/TRM734 tRNA cytidine/guanine-methyltransferase complex > component TRM732
Species: Cucumis sativus
Database: MapMan bin assignment (MapMan store resource 536)
Identifier: 16.2.4.12.2.2
Parent bin: RNA processing > RNA modification > tRNA maturation > tRNA methylation > TRM7-TRM732/TRM734 tRNA cytidine/guanine-methyltransferase complex

Genes assigned to this bin (3):
- csav3_3g041530
- csav3_3g041540
- csav3_ung114880
